# Riboflavin metabolism - Yersinia ruckeri YRB
KEGG pathway yru00740
Organism: Yersinia ruckeri YRB (Prokaryotes > Bacteria > Enterobacteria > Yersinia)
Projected from a reference pathway through KEGG orthologs, so not all of it need apply to this organism.
Class: Metabolism > Metabolism of cofactors and vitamins

Riboflavin biosynthesis, plants and bacteria, GTP => riboflavin/FMN/FAD (module M00125, complete in this genome)
Step 1: GTP => 2,5-Diamino-6-(5-phospho-D-ribosylamino)pyrimidin-4(3H)-one. GTP + 4 H2O <=> Formate + 2,5-Diamino-6-(5-phospho-D-ribosylamino)pyrimidin-4(3H)-one + 2 Orthophosphate (R00425, EC 3.5.4.25). Catalysed by GTP cyclohydrolase II: ribA (BD65_299).
Step 2: 2,5-Diamino-6-(5-phospho-D-ribosylamino)pyrimidin-4(3H)-one => 5-Amino-6-(5'-phosphoribosylamino)uracil. 2,5-Diamino-6-(5-phospho-D-ribosylamino)pyrimidin-4(3H)-one + H2O <=> 5-Amino-6-(5'-phosphoribosylamino)uracil + Ammonia (R03459, EC 3.5.4.26). Catalysed by diaminohydroxyphosphoribosylaminopyrimidine deaminase / 5-amino-6-(5-phosphoribosylamino)uracil reductase: ribD (BD65_2805).
Step 3: 5-Amino-6-(5'-phosphoribosylamino)uracil => 5-Amino-6-(5'-phospho-D-ribitylamino)uracil. 5-Amino-6-(5'-phospho-D-ribitylamino)uracil + NADP+ <=> 5-Amino-6-(5'-phosphoribosylamino)uracil + NADPH + H+ (R03458, EC 1.1.1.193). Catalysed by diaminohydroxyphosphoribosylaminopyrimidine deaminase / 5-amino-6-(5-phosphoribosylamino)uracil reductase: ribD.
Step 4: 5-Amino-6-(5'-phospho-D-ribitylamino)uracil => 5-Amino-6-(1-D-ribitylamino)uracil. 5-Amino-6-(5'-phospho-D-ribitylamino)uracil + H2O <=> 5-Amino-6-(1-D-ribitylamino)uracil + Orthophosphate (R07280, EC 3.1.3.104). Catalysed by FMN hydrolase / 5-amino-6-(5-phospho-D-ribitylamino)uracil phosphatase: BD65_1750.
Step 5: New starting compound: D-Ribulose 5-phosphate => L-3,4-Dihydroxybutan-2-one 4-phosphate. D-Ribulose 5-phosphate <=> L-3,4-Dihydroxybutan-2-one 4-phosphate + Formate (R07281, EC 4.1.99.12). Catalysed by 3,4-dihydroxy 2-butanone 4-phosphate synthase: ribB (BD65_1390).
Step 6: 5-Amino-6-(1-D-ribitylamino)uracil + L-3,4-Dihydroxybutan-2-one 4-phosphate => 6,7-Dimethyl-8-(D-ribityl)lumazine. 5-Amino-6-(1-D-ribitylamino)uracil + L-3,4-Dihydroxybutan-2-one 4-phosphate <=> 6,7-Dimethyl-8-(D-ribityl)lumazine + 2 H2O + Orthophosphate (R04457, EC 2.5.1.78). Catalysed by 6,7-dimethyl-8-ribityllumazine synthase: ribH (BD65_2806).
Step 7: 6,7-Dimethyl-8-(D-ribityl)lumazine => Riboflavin. 2 6,7-Dimethyl-8-(D-ribityl)lumazine <=> Riboflavin + 5-Amino-6-(1-D-ribitylamino)uracil (R00066, EC 2.5.1.9). Catalysed by riboflavin synthase: ribE (BD65_446).
Step 8: Riboflavin => FMN. ATP + Riboflavin <=> ADP + FMN (R00549, EC 2.7.1.26). Catalysed by riboflavin kinase / FMN adenylyltransferase: ribF (BD65_2506).
Step 9: FMN => FAD. ATP + FMN <=> Diphosphate + FAD (R00161, EC 2.7.7.2). Catalysed by riboflavin kinase / FMN adenylyltransferase: ribF.

Further reactions
  FMN => Riboflavin. FMN + H2O <=> Riboflavin + Orthophosphate (R00548, EC 3.1.3.102). Catalysed by FMN hydrolase / 5-amino-6-(5-phospho-D-ribitylamino)uracil phosphatase: BD65_1750.
  Riboflavin => Reduced riboflavin. Reduced riboflavin + NADP+ <=> Riboflavin + NADPH + H+ (R05707, EC 1.5.1.41). Catalysed by NAD(P)H-flavin reductase: fre (BD65_1678).
  FMN => Reduced FMN. Reduced FMN + NAD+ <=> FMN + NADH + H+ (R05705, EC 1.5.1.41). Catalysed by NAD(P)H-flavin reductase: fre.
  Dimethylallyl phosphate + Reduced FMN => Prenylated FMNH2. Dimethylallyl phosphate + Reduced FMN <=> Prenylated FMNH2 + Orthophosphate (R11225, EC 2.5.1.129). Catalysed by flavin prenyltransferase: BD65_870.
  Riboflavin => Reduced riboflavin. Reduced riboflavin + NAD+ <=> Riboflavin + NADH + H+ (R09750, EC 1.5.1.41). Catalysed by NAD(P)H-flavin reductase: fre.
  Dimethylallyl diphosphate => Dimethylallyl phosphate. Dimethylallyl diphosphate + H2O <=> Dimethylallyl phosphate + Orthophosphate (R12896, EC 3.6.1.-). Catalysed by ADP-ribose diphosphatase: nudF (BD65_1385); phosphatase NudJ: nudJ (BD65_88).

Modules complete in this genome
  Riboflavin biosynthesis, plants and bacteria, GTP => riboflavin/FMN/FAD (M00125)
